Pathway: Chloroalkane and chloroalkene degradation - Paenacidovorax monticola
KEGG pathway amon00625
Organism: Paenacidovorax monticola (Prokaryotes > Bacteria > Betaproteobacteria > Paenacidovorax)
Derived from the reference map by orthology, which does not show that the pathway is active here.
Class: Metabolism > Xenobiotics biodegradation and metabolism

Reactions
- 1,2-Dichloroethane => 2-Chloroethanol. 1,2-Dichloroethane + H2O <=> 2-Chloroethanol + Hydrochloric acid (R05284, EC 3.8.1.5). Catalysed by haloalkane dehalogenase: tadA (H9L24_02775).
- Chloroacetaldehyde => Chloroacetic acid. Chloroacetaldehyde + NAD+ + H2O <=> Chloroacetic acid + NADH + H+ (R05286, EC 1.2.1.3). Catalysed by aldehyde dehydrogenase (NAD+): H9L24_01380, H9L24_19550.
- Chloroacetic acid => Glycolate. Chloroacetic acid + H2O <=> Glycolate + Hydrochloric acid (R05287, EC 3.8.1.2). Catalysed by 2-haloacid dehalogenase: H9L24_20615.
- trans-1,3-Dichloropropene => trans-3-Chloro-2-propene-1-ol. trans-1,3-Dichloropropene + H2O <=> trans-3-Chloro-2-propene-1-ol + Hydrochloric acid (R05367, EC 3.8.1.5). Catalysed by haloalkane dehalogenase: tadA.
- trans-3-Chloro-2-propene-1-ol => trans-3-Chloroallyl aldehyde. trans-3-Chloro-2-propene-1-ol + NAD+ <=> trans-3-Chloroallyl aldehyde + NADH + H+ (R05233, EC 1.1.1.1). Catalysed by S-(hydroxymethyl)glutathione dehydrogenase / alcohol dehydrogenase: H9L24_08605.
- trans-3-Chloroallyl aldehyde => trans-3-Chloroacrylic acid. trans-3-Chloroallyl aldehyde + H2O <=> trans-3-Chloroacrylic acid + 2 H+ (R05237, EC 1.2.1.3). Catalysed by aldehyde dehydrogenase (NAD+): H9L24_01380, H9L24_19550.
- cis-1,3-Dichloropropene => cis-3-Chloro-2-propene-1-ol. cis-1,3-Dichloropropene + H2O <=> cis-3-Chloro-2-propene-1-ol + Hydrochloric acid (R05368, EC 3.8.1.5). Catalysed by haloalkane dehalogenase: tadA.
- cis-3-Chloro-2-propene-1-ol => cis-3-Chloroallyl aldehyde. cis-3-Chloro-2-propene-1-ol + NAD+ <=> cis-3-Chloroallyl aldehyde + NADH + H+ (R05234, EC 1.1.1.1). Catalysed by S-(hydroxymethyl)glutathione dehydrogenase / alcohol dehydrogenase: H9L24_08605.
- cis-3-Chloroallyl aldehyde => cis-3-Chloroacrylic acid. cis-3-Chloroallyl aldehyde + H2O <=> cis-3-Chloroacrylic acid + 2 H+ (R05238, EC 1.2.1.3). Catalysed by aldehyde dehydrogenase (NAD+): H9L24_01380, H9L24_19550.
